adenine and adenosine salvage II

Organism: Zea mays Ky21
Source: MaizeGDB_E2P2_Ky21 E2P2 pathway table (computationally predicted pathway/genome database)

Identifier: PWY-6605
Synonyms: adenosine nucleosides salvage II
Pathway class: Adenine and Adenosine Salvage
Linked pathways: adenosine -> adenosine nucleotides degradation II
Evidence in the reference record: experimental

Summary (from the reference record of this pathway):
Adenosine nucleotides can be synthesized de novo. In that route AMP (AMP) is synthesized via inosine-5'-phosphate (IMP) and adenylo-succinate, which is converted to AMP by the action of adenylosuccinate lyase (see adenosine nucleotides de novo biosynthesis). Note that the free base adenine or the ribonucleoside adenosine are not produced via the de novo pathway. Many organisms can also recycle adenosine nucleotides by a combination of degradation and salvage pathways. The degradation pathways are responsible for the conversion of the nucleotides to the nucleoside (adenosine) and free base form (adenine), and further degradation to compounds that can be catabolized to basic building blocks (for example, see adenosine nucleotides degradation II). The pathway described here is found in both prokaryotic and eukaryotic organisms. In it the purine nucleoside is first hydrolyzed to ribose and an adenine base by nucleoside hydrolases. The bases are then converted to the mononucleotide form AMP by adenine-guanine phosphoribosyltransferase, which utilizes 5-phospho-α-D-ribose 1-diphosphate. The pathway has been described in both prokaryotes [PMID 4328693, 11027694] and green plants [PMID 861230, 12010467]. Other routes from adenosine to AMP are described in adenine and adenosine salvage I and adenine and adenosine salvage VI.

Reaction steps:
1. H2O + adenosine => D-ribofuranose + adenine (EC 3.2.2.7; ADENOSINE-NUCLEOSIDASE-RXN)
   enzyme: adenosine nucleosidase, encoded by Zm00031ab363970
2. adenine + 5-phospho-α-D-ribose 1-diphosphate => AMP + diphosphate (EC 2.4.2.7; ADENPRIBOSYLTRAN-RXN)
   enzyme: adenine phosphoribosyltransferase, encoded by Zm00031ab031730, Zm00031ab081060, Zm00031ab140000, Zm00031ab191580, Zm00031ab257520, Zm00031ab321590

Genes (7): Zm00031ab363970, Zm00031ab031730, Zm00031ab081060, Zm00031ab140000, Zm00031ab191580, Zm00031ab257520, Zm00031ab321590
